MapMan bin: External stimuli response > pathogen > effector-triggered immunity (ETI) network > EDS1-PAD4/SAG101 signalling heterodimers > component PAD4
Species: Triticum dicoccoides
Database: MapMan bin assignment (PLAZA 5.0)
Identifier: 26.9.2.4.2
Parent bin: External stimuli response > pathogen > effector-triggered immunity (ETI) network > EDS1-PAD4/SAG101 signalling heterodimers

Genes assigned to this bin (2):
- TRIDC4AG034280
- TRIDC4BG015550
